A KEGG organism pathway
Organism: Chlamydia poikilotherma (Prokaryotes > Bacteria > Chlamydiota > Chlamydia)
Genes are placed on KEGG's reference pathway by orthology. The organism may not use every step.

[Reaction sequence 1]
(1) UMP <=> UDP. ATP + UMP <=> ADP + UDP (R00158, EC 2.7.4.22). Catalysed by uridylate kinase: pyrH (C834K_0050).
(2) UDP <=> UTP. ATP + UDP <=> ADP + UTP (R00156, EC 2.7.4.6). Catalysed by nucleoside-diphosphate kinase: ndk (C834K_0129).
(3) UTP => CTP. ATP + UTP + Ammonia <=> ADP + Orthophosphate + CTP (R00571, EC 6.3.4.2). Catalysed by CTP synthase: pyrG (C834K_0614). Alternatively: ATP + UTP + L-Glutamine + H2O <=> ADP + Orthophosphate + CTP + L-Glutamate (R00573, EC 6.3.4.2). Catalysed by CTP synthase: pyrG.
(4) CTP <=> CDP. ATP + CDP <=> ADP + CTP (R00570, EC 2.7.4.6). Catalysed by nucleoside-diphosphate kinase: ndk.

[Reaction sequence 2]
(1) ADP => dADP. dADP + Thioredoxin disulfide + H2O <=> Thioredoxin + ADP (R02017, EC 1.17.4.1). Catalysed by ribonucleoside-diphosphate reductase alpha chain: nrdA (C834K_0801); ribonucleoside-diphosphate reductase beta chain: nrdB (C834K_0800).
(2) dADP => dATP. ATP + dADP <=> ADP + dATP (R01137, EC 2.7.4.6). Catalysed by nucleoside-diphosphate kinase: ndk.
(3) New starting compound: GDP => dGDP. dGDP + Thioredoxin disulfide + H2O <=> GDP + Thioredoxin (R02019, EC 1.17.4.1). Catalysed by ribonucleoside-diphosphate reductase alpha chain: nrdA; ribonucleoside-diphosphate reductase beta chain: nrdB.
(4) dGDP => dGTP. ATP + dGDP <=> ADP + dGTP (R01857, EC 2.7.4.6). Catalysed by nucleoside-diphosphate kinase: ndk.
(5) New starting compound: CDP => dCDP. dCDP + Thioredoxin disulfide + H2O <=> Thioredoxin + CDP (R02024, EC 1.17.4.1). Catalysed by ribonucleoside-diphosphate reductase alpha chain: nrdA; ribonucleoside-diphosphate reductase beta chain: nrdB.
(6) dCDP <=> dCTP. ATP + dCDP <=> ADP + dCTP (R02326, EC 2.7.4.6). Catalysed by nucleoside-diphosphate kinase: ndk.
(7) New starting compound: UDP => dUDP. dUDP + Thioredoxin disulfide + H2O <=> Thioredoxin + UDP (R02018, EC 1.17.4.1). Catalysed by ribonucleoside-diphosphate reductase alpha chain: nrdA; ribonucleoside-diphosphate reductase beta chain: nrdB.
(8) dUDP <=> dUTP. ATP + dUDP <=> ADP + dUTP (R02331, EC 2.7.4.6). Catalysed by nucleoside-diphosphate kinase: ndk.

[Reaction sequence 3 (genes listed for only part of it)]
(1) UDP => dUDP. Reaction R02018 (nrdA, nrdB), as in step 7 of reaction sequence 2.
(2) dUDP <=> dUTP. Reaction R02331 (ndk), as in step 8 of reaction sequence 2.
(3) dUTP => dUMP. dUTP + H2O <=> dUMP + Diphosphate (R02100, EC 3.6.1.23). Catalysed by dUTP diphosphatase: dut (C834K_0368).
(4) dUMP => dTMP. Reaction R02101 or R06613. No gene is listed for this step.
(5) dTMP => dTDP. ATP + dTMP <=> ADP + dTDP (R02094, EC 2.7.4.9). Catalysed by dTMP kinase: tmk (C834K_0533).
(6) dTDP <=> dTTP. ATP + dTDP <=> ADP + dTTP (R02093, EC 2.7.4.6). Catalysed by nucleoside-diphosphate kinase: ndk.

[Further reactions]
* Orotate + 5-Phospho-alpha-D-ribose 1-diphosphate <=> Orotidine 5'-phosphate. Orotidine 5'-phosphate + Diphosphate <=> Orotate + 5-Phospho-alpha-D-ribose 1-diphosphate (R01870, EC 2.4.2.10). Catalysed by orotate phosphoribosyltransferase: pyrE (C834K_0141).
* UMP => Uridine. UMP + H2O <=> Uridine + Orthophosphate (R00963, EC 3.1.3.5). Catalysed by 5'/3'-nucleotidase: surE_1 (C834K_0546), surE_2 (C834K_0547).
* dUMP => dUDP. ATP + dUMP <=> ADP + dUDP (R02098, EC 2.7.4.9). Catalysed by dTMP kinase: tmk.
* dUMP => Deoxyuridine. dUMP + H2O <=> Deoxyuridine + Orthophosphate (R02102, EC 3.1.3.5). Catalysed by 5'/3'-nucleotidase: surE_1, surE_2.
* dTMP => Thymidine. dTMP + H2O <=> Thymidine + Orthophosphate (R01569, EC 3.1.3.5). Catalysed by 5'/3'-nucleotidase: surE_1, surE_2.
* dTTP => dTMP. dTTP + H2O <=> dTMP + Diphosphate (R11323, EC 3.6.1.-). Catalysed by nucleoside triphosphate pyrophosphatase: maf (C834K_0340).
* UTP => UMP. UTP + H2O <=> UMP + Diphosphate (R00662, EC 3.6.1.-). Catalysed by nucleoside triphosphate pyrophosphatase: maf.
* CTP => CMP. CTP + H2O <=> CMP + Diphosphate (R00515, EC 3.6.1.-). Catalysed by nucleoside triphosphate pyrophosphatase: maf.
* CMP => Cytidine. CMP + H2O <=> Cytidine + Orthophosphate (R00511, EC 3.1.3.5). Catalysed by 5'/3'-nucleotidase: surE_1, surE_2.
* CMP <=> CDP. ATP + CMP <=> ADP + CDP (R00512, EC 2.7.4.25). Catalysed by CMP/dCMP kinase: cmk (C834K_0187).
* dCMP => Deoxycytidine. dCMP + H2O <=> Deoxycytidine + Orthophosphate (R01664, EC 3.1.3.5). Catalysed by 5'/3'-nucleotidase: surE_1, surE_2.
* dCMP <=> dCDP. ATP + dCMP <=> ADP + dCDP (R01665, EC 2.7.4.25). Catalysed by CMP/dCMP kinase: cmk.
* 2'-Deoxy-5-hydroxymethylcytidine-5'-diphosphate => 2'-Deoxy-5-hydroxymethylcytidine-5'-triphosphate. 2'-Deoxy-5-hydroxymethylcytidine-5'-diphosphate + ATP <=> 2'-Deoxy-5-hydroxymethylcytidine-5'-triphosphate + ADP (R00139, EC 2.7.4.6). Catalysed by nucleoside-diphosphate kinase: ndk.
* dCTP => dUTP. dCTP + H2O <=> dUTP + Ammonia (R02325, EC 3.5.4.13). Catalysed by dCTP deaminase: dcd (C834K_0429).
* 3'-UMP => Uridine. 3'-UMP + H2O <=> Uridine + Orthophosphate (R01877, EC 3.1.3.6). Catalysed by 5'/3'-nucleotidase: surE_1, surE_2.
* 3'-CMP => Cytidine. 3'-CMP + H2O <=> Cytidine + Orthophosphate (R02370, EC 3.1.3.6). Catalysed by 5'/3'-nucleotidase: surE_1, surE_2.

This pathway is Pyrimidine metabolism - Chlamydia poikilotherma.
KEGG pathway chla00240
Class: Metabolism > Nucleotide metabolism

[Modules complete in this genome]
* Pyrimidine ribonucleotide biosynthesis, UMP => UDP/UTP,CDP/CTP (M00052)
* Deoxyribonucleotide biosynthesis, ADP/GDP/CDP/UDP => dATP/dGTP/dCTP/dUTP (M00053)
